Organism: Brassica rapa
Source: PlantRegMap

Genes with the motif in their promoter (1587):
LOC103249144 LOC103827504 LOC103827527 LOC103827570 LOC103827585 LOC103827609 LOC103827614 LOC103827647 LOC103827650 LOC103827692 LOC103827708 LOC103827723 LOC103827738 LOC103827739 LOC103827746 LOC103827788 LOC103827836 LOC103827855 LOC103827856 LOC103827871 LOC103827893 LOC103827913 LOC103827933 LOC103827946 LOC103827978
LOC103828068 LOC103828075 LOC103828079 LOC103828122 LOC103828152 LOC103828186 LOC103828188 LOC103828202 LOC103828233 LOC103828238 LOC103828295 LOC103828312 LOC103828397 LOC103828444 LOC103828566 LOC103828574 LOC103828606 LOC103828655 LOC103828678 LOC103828729 LOC103828742 LOC103828747 LOC103828776 LOC103828831 LOC103828929
LOC103828980 LOC103829012 LOC103829026 LOC103829112 LOC103829127 LOC103829189 LOC103829289 LOC103829291 LOC103829437 LOC103829568 LOC103829571 LOC103829595 LOC103829635 LOC103829643 LOC103829656 LOC103829659 LOC103829670 LOC103829729 LOC103829752 LOC103829823 LOC103829829 LOC103829920 LOC103829958 LOC103829990 LOC103830015
LOC103830047 LOC103830072 LOC103830074 LOC103830076 LOC103830095 LOC103830107 LOC103830111 LOC103830113 LOC103830121 LOC103830177 LOC103830203 LOC103830310 LOC103830318 LOC103830323 LOC103830363 LOC103830391 LOC103830432 LOC103830473 LOC103830479 LOC103830501 LOC103830639 LOC103830658 LOC103830662 LOC103830672 LOC103830682
LOC103830697 LOC103830739 LOC103830753 LOC103830772 LOC103830831 LOC103830832 LOC103830851 LOC103830928 LOC103830936 LOC103830959 LOC103830994 LOC103831084 LOC103831169 LOC103831212 LOC103831235 LOC103831271 LOC103831306 LOC103831316 LOC103831323 LOC103831359 LOC103831362 LOC103831387 LOC103831400 LOC103831416 LOC103831421
LOC103831511 LOC103831557 LOC103831559 LOC103831572 LOC103831599 LOC103831646 LOC103831695 LOC103831705 LOC103831744 LOC103831800 LOC103831876 LOC103831927 LOC103831928 LOC103831934 LOC103831941 LOC103831950 LOC103831955 LOC103832011 LOC103832107 LOC103832150 LOC103832225 LOC103832267 LOC103832281 LOC103832325 LOC103832370
LOC103832433 LOC103832434 LOC103832445 LOC103832468 LOC103832509 LOC103832553 LOC103832601 LOC103832659 LOC103832697 LOC103832718 LOC103832733 LOC103832748 LOC103832824 LOC103832863 LOC103832923 LOC103832928 LOC103832929 LOC103832977 LOC103833020 LOC103833039 LOC103833063 LOC103833152 LOC103833174 LOC103833223 LOC103833227
LOC103833272 LOC103833335 LOC103833494 LOC103833509 LOC103833555 LOC103833639 LOC103833640 LOC103833659 LOC103833664 LOC103833748 LOC103833878 LOC103833892 LOC103833946 LOC103833951 LOC103833955 LOC103833975 LOC103833980 LOC103834001 LOC103834002 LOC103834057 LOC103834100 LOC103834160 LOC103834265 LOC103834274 LOC103834290
LOC103834295 LOC103834300 LOC103834355 LOC103834356 LOC103834413 LOC103834466 LOC103834489 LOC103834502 LOC103834567 LOC103834587 LOC103834596 LOC103834655 LOC103834703 LOC103834738 LOC103834744 LOC103834769 LOC103834818 LOC103834847 LOC103834850 LOC103834859 LOC103834879 LOC103834893 LOC103834935 LOC103834937 LOC103834939
LOC103834986 LOC103835067 LOC103835095 LOC103835099 LOC103835141 LOC103835189 LOC103835234 LOC103835244 LOC103835265 LOC103835362 LOC103835434 LOC103835453 LOC103835456 LOC103835517 LOC103835688 LOC103835761 LOC103835788 LOC103835807 LOC103835866 LOC103835898 LOC103835937 LOC103836015 LOC103836025 LOC103836070 LOC103836191
LOC103836195 LOC103836225 LOC103836245 LOC103836261 LOC103836272 LOC103836309 LOC103836310 LOC103836320 LOC103836324 LOC103836352 LOC103836374 LOC103836375 LOC103836436 LOC103836447 LOC103836516 LOC103836568 LOC103836574 LOC103836576 LOC103836642 LOC103836643 LOC103836676 LOC103836680 LOC103836709 LOC103836750 LOC103836805
LOC103836809 LOC103836812 LOC103836817 LOC103836879 LOC103836905 LOC103836913 LOC103836925 LOC103836957 LOC103836958 LOC103837042 LOC103837053 LOC103837064 LOC103837073 LOC103837085 LOC103837104 LOC103837113 LOC103837126 LOC103837171 LOC103837172 LOC103837225 LOC103837256 LOC103837289 LOC103837305 LOC103837313 LOC103837342
LOC103837456 LOC103837470 LOC103837471 LOC103837518 LOC103837519 LOC103837605 LOC103837608 LOC103837637 LOC103837655 LOC103837724 LOC103837735 LOC103837746 LOC103837756 LOC103837758 LOC103837765 LOC103837779 LOC103837793 LOC103837857 LOC103837929 LOC103837930 LOC103837933 LOC103837980 LOC103838002 LOC103838037 LOC103838049
LOC103838064 LOC103838100 LOC103838131 LOC103838150 LOC103838216 LOC103838222 LOC103838228 LOC103838309 LOC103838322 LOC103838359 LOC103838416 LOC103838432 LOC103838505 LOC103838508 LOC103838524 LOC103838526 LOC103838585 LOC103838656 LOC103838694 LOC103838706 LOC103838710 LOC103838711 LOC103838713 LOC103838729 LOC103838800
LOC103838892 LOC103839005 LOC103839057 LOC103839077 LOC103839113 LOC103839158 LOC103839207 LOC103839248 LOC103839268 LOC103839311 LOC103839385 LOC103839469 LOC103839490 LOC103839501 LOC103839558 LOC103839563 LOC103839569 LOC103839579 LOC103839599 LOC103839643 LOC103839662 LOC103839733 LOC103839743 LOC103839744 LOC103839750
LOC103839764 LOC103839848 LOC103839902 LOC103839928 LOC103839929 LOC103839956 LOC103839967 LOC103840033 LOC103840057 LOC103840072 LOC103840074 LOC103840076 LOC103840085 LOC103840096 LOC103840117 LOC103840118 LOC103840121 LOC103840153 LOC103840198 LOC103840247 LOC103840281 LOC103840311 LOC103840318 LOC103840360 LOC103840374
LOC103840463 LOC103840485 LOC103840489 LOC103840490 LOC103840495 LOC103840540 LOC103840572 LOC103840685 LOC103840695 LOC103840702 LOC103840721 LOC103840783 LOC103840857 LOC103840865 LOC103840895 LOC103840940 LOC103840982 LOC103841023 LOC103841039 LOC103841059 LOC103841201 LOC103841238 LOC103841248 LOC103841260 LOC103841349
LOC103841350 LOC103841368 LOC103841385 LOC103841402 LOC103841435 LOC103841528 LOC103841553 LOC103841554 LOC103841558 LOC103841566 LOC103841599 LOC103841644 LOC103841668 LOC103841677 LOC103841724 LOC103841753 LOC103841803 LOC103841840 LOC103841842 LOC103841900 LOC103841932 LOC103841949 LOC103841963 LOC103841973 LOC103841983
LOC103841984 LOC103841999 LOC103842105 LOC103842119 LOC103842121 LOC103842126 LOC103842132 LOC103842157 LOC103842161 LOC103842192 LOC103842201 LOC103842206 LOC103842210 LOC103842242 LOC103842266 LOC103842299 LOC103842365 LOC103842367 LOC103842371 LOC103842419 LOC103842435 LOC103842561 LOC103842562 LOC103842618 LOC103842619
LOC103842638 LOC103842690 LOC103842710 LOC103842726 LOC103842734 LOC103842787 LOC103842796 LOC103842815 LOC103842860 LOC103842935 LOC103842988 LOC103843013 LOC103843018 LOC103843054 LOC103843139 LOC103843177 LOC103843178 LOC103843197 LOC103843202 LOC103843314 LOC103843346 LOC103843389 LOC103843441 LOC103843459 LOC103843506
LOC103843524 LOC103843557 LOC103843558 LOC103843639 LOC103843658 LOC103843690 LOC103843776 LOC103843803 LOC103843807 LOC103843819 LOC103843822 LOC103843823 LOC103843901 LOC103843942 LOC103843961 LOC103843975 LOC103843988 LOC103843996 LOC103844100 LOC103844113 LOC103844181 LOC103844219 LOC103844240 LOC103844244 LOC103844247
LOC103844339 LOC103844347 LOC103844349 LOC103844378 LOC103844407 LOC103844411 LOC103844501 LOC103844530 LOC103844589 LOC103844606 LOC103844618 LOC103844637 LOC103844679 LOC103844685 LOC103844731 LOC103844777 LOC103844861 LOC103844872 LOC103844879 LOC103844903 LOC103844916 LOC103845028 LOC103845030 LOC103845052 LOC103845107
LOC103845108 LOC103845121 LOC103845147 LOC103845153 LOC103845155 LOC103845209 LOC103845232 LOC103845254 LOC103845267 LOC103845316 LOC103845326 LOC103845347 LOC103845522 LOC103845527 LOC103845561 LOC103845627 LOC103845630 LOC103845636 LOC103845637 LOC103845638 LOC103845669 LOC103845746 LOC103845755 LOC103845763 LOC103845772
LOC103845887 LOC103845975 LOC103846039 LOC103846069 LOC103846105 LOC103846122 LOC103846123 LOC103846124 LOC103846148 LOC103846194 LOC103846293 LOC103846422 LOC103846428 LOC103846447 LOC103846501 LOC103846530 LOC103846553 LOC103846554 LOC103846602 LOC103846605 LOC103846656 LOC103846673 LOC103846680 LOC103846720 LOC103846760
LOC103846774 LOC103846800 LOC103846801 LOC103846871 LOC103846874 LOC103846905 LOC103846911 LOC103846917 LOC103846918 LOC103846940 LOC103847061 LOC103847065 LOC103847152 LOC103847161 LOC103847206 LOC103847216 LOC103847218 LOC103847222 LOC103847229 LOC103847281 LOC103847300 LOC103847312 LOC103847343 LOC103847367 LOC103847383
LOC103847438 LOC103847466 LOC103847490 LOC103847491 LOC103847500 LOC103847521 LOC103847527 LOC103847578 LOC103847580 LOC103847585 LOC103847639 LOC103847647 LOC103847648 LOC103847649 LOC103847664 LOC103847758 LOC103847762 LOC103847763 LOC103847773 LOC103847855 LOC103847863 LOC103847865 LOC103847867 LOC103847940 LOC103847941
LOC103847993 LOC103847996 LOC103848119 LOC103848121 LOC103848133 LOC103848186 LOC103848229 LOC103848259 LOC103848354 LOC103848449 LOC103848526 LOC103848578 LOC103848579 LOC103848630 LOC103848643 LOC103848648 LOC103848659 LOC103848740 LOC103848835 LOC103848878 LOC103848916 LOC103848936 LOC103848944 LOC103848984 LOC103848998
LOC103848999 LOC103849020 LOC103849030 LOC103849083 LOC103849095 LOC103849147 LOC103849176 LOC103849193 LOC103849243 LOC103849253 LOC103849284 LOC103849310 LOC103849334 LOC103849381 LOC103849388 LOC103849478 LOC103849526 LOC103849532 LOC103849625 LOC103849633 LOC103849642 LOC103849714 LOC103849718 LOC103849727 LOC103849742
LOC103849745 LOC103849778 LOC103849805 LOC103849826 LOC103849884 LOC103849907 LOC103849915 LOC103849943 LOC103850014 LOC103850062 LOC103850064 LOC103850071 LOC103850075 LOC103850096 LOC103850131 LOC103850140 LOC103850166 LOC103850229 LOC103850300 LOC103850311 LOC103850336 LOC103850338 LOC103850379 LOC103850464 LOC103850514
LOC103850527 LOC103850532 LOC103850580 LOC103850705 LOC103850729 LOC103850827 LOC103850844 LOC103850860 LOC103850888 LOC103850904 LOC103850931 LOC103850952 LOC103850964 LOC103850995 LOC103851019 LOC103851021 LOC103851022 LOC103851025 LOC103851055 LOC103851065 LOC103851070 LOC103851075 LOC103851098 LOC103851111 LOC103851159
LOC103851173 LOC103851198 LOC103851222 LOC103851245 LOC103851288 LOC103851296 LOC103851299 LOC103851306 LOC103851349 LOC103851381 LOC103851407 LOC103851438 LOC103851451 LOC103851461 LOC103851551 LOC103851557 LOC103851611 LOC103851624 LOC103851629 LOC103851688 LOC103851702 LOC103851707 LOC103851736 LOC103851737 LOC103851757
LOC103851759 LOC103851773 LOC103851778 LOC103851815 LOC103851857 LOC103851886 LOC103851895 LOC103851962 LOC103851977 LOC103852029 LOC103852032 LOC103852064 LOC103852078 LOC103852102 LOC103852105 LOC103852126 LOC103852142 LOC103852185 LOC103852249 LOC103852255 LOC103852304 LOC103852373 LOC103852441 LOC103852487 LOC103852490
LOC103852571 LOC103852573 LOC103852609 LOC103852650 LOC103852726 LOC103852736 LOC103852743 LOC103852865 LOC103852906 LOC103852921 LOC103852986 LOC103853057 LOC103853065 LOC103853072 LOC103853098 LOC103853111 LOC103853139 LOC103853140 LOC103853179 LOC103853190 LOC103853192 LOC103853211 LOC103853269 LOC103853285 LOC103853333
LOC103853399 LOC103853402 LOC103853411 LOC103853435 LOC103853449 LOC103853511 LOC103853567 LOC103853568 LOC103853648 LOC103853694 LOC103853703 LOC103853776 LOC103853802 LOC103853835 LOC103853851 LOC103853883 LOC103853914 LOC103853939 LOC103853994 LOC103854008 LOC103854033 LOC103854035 LOC103854051 LOC103854062 LOC103854095
LOC103854103 LOC103854111 LOC103854114 LOC103854263 LOC103854299 LOC103854311 LOC103854329 LOC103854362 LOC103854496 LOC103854621 LOC103854639 LOC103854651 LOC103854774 LOC103854780 LOC103854791 LOC103854792 LOC103854849 LOC103854897 LOC103854904 LOC103854906 LOC103854908 LOC103854912 LOC103854923 LOC103854970 LOC103854988
LOC103855044 LOC103855129 LOC103855141 LOC103855159 LOC103855211 LOC103855252 LOC103855272 LOC103855313 LOC103855322 LOC103855337 LOC103855377 LOC103855404 LOC103855447 LOC103855476 LOC103855506 LOC103855509 LOC103855529 LOC103855540 LOC103855607 LOC103855704 LOC103855732 LOC103855776 LOC103855854 LOC103855856 LOC103855869
LOC103855872 LOC103855898 LOC103855919 LOC103855960 LOC103855963 LOC103855966 LOC103856130 LOC103856149 LOC103856220 LOC103856242 LOC103856256 LOC103856308 LOC103856468 LOC103856490 LOC103856492 LOC103856516 LOC103856527 LOC103856580 LOC103856607 LOC103856625 LOC103856626 LOC103856662 LOC103856695 LOC103856703 LOC103856729
LOC103856825 LOC103856906 LOC103857032 LOC103857034 LOC103857040 LOC103857107 LOC103857121 LOC103857155 LOC103857186 LOC103857238 LOC103857255 LOC103857290 LOC103857297 LOC103857320 LOC103857325 LOC103857328 LOC103857329 LOC103857344 LOC103857442 LOC103857501 LOC103857608 LOC103857666 LOC103857683 LOC103857718 LOC103857748
LOC103857751 LOC103857782 LOC103857817 LOC103857867 LOC103857974 LOC103857980 LOC103858045 LOC103858057 LOC103858092 LOC103858098 LOC103858115 LOC103858116 LOC103858127 LOC103858128 LOC103858152 LOC103858157 LOC103858199 LOC103858277 LOC103858289 LOC103858507 LOC103858557 LOC103858571 LOC103858673 LOC103858751 LOC103858774
LOC103858777 LOC103858784 LOC103858816 LOC103858840 LOC103858856 LOC103858870 LOC103858873 LOC103858875 LOC103858903 LOC103858955 LOC103858967 LOC103859079 LOC103859098 LOC103859134 LOC103859142 LOC103859169 LOC103859184 LOC103859189 LOC103859236 LOC103859237 LOC103859245 LOC103859249 LOC103859270 LOC103859293 LOC103859294
LOC103859341 LOC103859385 LOC103859418 LOC103859451 LOC103859453 LOC103859461 LOC103859489 LOC103859514 LOC103859515 LOC103859563 LOC103859637 LOC103859648 LOC103859652 LOC103859700 LOC103859711 LOC103859733 LOC103859791 LOC103859797 LOC103859825 LOC103859835 LOC103859874 LOC103859909 LOC103859933 LOC103859953 LOC103860064
LOC103860110 LOC103860134 LOC103860154 LOC103860167 LOC103860223 LOC103860251 LOC103860285 LOC103860326 LOC103860334 LOC103860355 LOC103860384 LOC103860409 LOC103860419 LOC103860423 LOC103860535 LOC103860539 LOC103860599 LOC103860601 LOC103860605 LOC103860607 LOC103860624 LOC103860631 LOC103860637 LOC103860677 LOC103860685
LOC103860706 LOC103860765 LOC103860795 LOC103860832 LOC103860846 LOC103860902 LOC103860934 LOC103860964 LOC103861000 LOC103861001 LOC103861003 LOC103861039 LOC103861041 LOC103861079 LOC103861112 LOC103861118 LOC103861132 LOC103861183 LOC103861227 LOC103861276 LOC103861280 LOC103861295 LOC103861349 LOC103861386 LOC103861392
LOC103861415 LOC103861425 LOC103861436 LOC103861460 LOC103861509 LOC103861513 LOC103861552 LOC103861563 LOC103861581 LOC103861694 LOC103861720 LOC103861721 LOC103861806 LOC103861847 LOC103861882 LOC103861927 LOC103861969 LOC103862033 LOC103862181 LOC103862195 LOC103862211 LOC103862239 LOC103862283 LOC103862329 LOC103862332
LOC103862374 LOC103862460 LOC103862462 LOC103862473 LOC103862493 LOC103862519 LOC103862606 LOC103862636 LOC103862666 LOC103862686 LOC103862737 LOC103862776 LOC103862821 LOC103862835 LOC103862838 LOC103862840 LOC103862855 LOC103862881 LOC103862890 LOC103862894 LOC103862903 LOC103863029 LOC103863049 LOC103863135 LOC103863194
LOC103863196 LOC103863206 LOC103863207 LOC103863243 LOC103863253 LOC103863270 LOC103863289 LOC103863309 LOC103863310 LOC103863377 LOC103863400 LOC103863491 LOC103863509 LOC103863525 LOC103863551 LOC103863593 LOC103863600 LOC103863646 LOC103863662 LOC103863689 LOC103863793 LOC103863800 LOC103863819 LOC103863821 LOC103863853
LOC103863899 LOC103863903 LOC103863908 LOC103863961 LOC103863985 LOC103864006 LOC103864032 LOC103864038 LOC103864039 LOC103864052 LOC103864115 LOC103864116 LOC103864242 LOC103864306 LOC103864408 LOC103864454 LOC103864461 LOC103864475 LOC103864476 LOC103864478 LOC103864488 LOC103864545 LOC103864562 LOC103864567 LOC103864584
LOC103864585 LOC103864599 LOC103864665 LOC103864674 LOC103864680 LOC103864723 LOC103864778 LOC103864818 LOC103864835 LOC103864862 LOC103864873 LOC103864922 LOC103864930 LOC103864932 LOC103864946 LOC103864973 LOC103865024 LOC103865031 LOC103865084 LOC103865104 LOC103865120 LOC103865132 LOC103865147 LOC103865148 LOC103865165
LOC103865167 LOC103865168 LOC103865236 LOC103865371 LOC103865372 LOC103865431 LOC103865463 LOC103865481 LOC103865540 LOC103865552 LOC103865593 LOC103865594 LOC103865620 LOC103865655 LOC103865660 LOC103865732 LOC103865811 LOC103865846 LOC103865854 LOC103865855 LOC103865856 LOC103865880 LOC103865891 LOC103865899 LOC103865902
LOC103865944 LOC103865945 LOC103865971 LOC103866031 LOC103866064 LOC103866083 LOC103866126 LOC103866137 LOC103866143 LOC103866160 LOC103866182 LOC103866271 LOC103866282 LOC103866285 LOC103866316 LOC103866344 LOC103866351 LOC103866369 LOC103866405 LOC103866423 LOC103866440 LOC103866477 LOC103866534 LOC103866551 LOC103866573
LOC103866597 LOC103866599 LOC103866656 LOC103866661 LOC103866722 LOC103866755 LOC103866805 LOC103866823 LOC103866934 LOC103866949 LOC103866990 LOC103867016 LOC103867018 LOC103867051 LOC103867079 LOC103867162 LOC103867177 LOC103867204 LOC103867226 LOC103867229 LOC103867233 LOC103867260 LOC103867279 LOC103867342 LOC103867347
LOC103867348 LOC103867349 LOC103867359 LOC103867412 LOC103867416 LOC103867551 LOC103867583 LOC103867601 LOC103867602 LOC103867719 LOC103867725 LOC103867842 LOC103867915 LOC103867926 LOC103867931 LOC103867951 LOC103867955 LOC103867987 LOC103867988 LOC103867994 LOC103868035 LOC103868038 LOC103868040 LOC103868155 LOC103868177
LOC103868187 LOC103868258 LOC103868277 LOC103868302 LOC103868306 LOC103868346 LOC103868356 LOC103868410 LOC103868441 LOC103868442 LOC103868453 LOC103868539 LOC103868569 LOC103868656 LOC103868685 LOC103868699 LOC103868718 LOC103868730 LOC103868732 LOC103868789 LOC103868910 LOC103868929 LOC103868987 LOC103869035 LOC103869049
LOC103869232 LOC103869236 LOC103869278 LOC103869301 LOC103869315 LOC103869330 LOC103869335 LOC103869348 LOC103869351 LOC103869406 LOC103869407 LOC103869415 LOC103869416 LOC103869428 LOC103869469 LOC103869489 LOC103869532 LOC103869535 LOC103869580 LOC103869591 LOC103869607 LOC103869665 LOC103869722 LOC103869741 LOC103869754
LOC103869793 LOC103869949 LOC103869954 LOC103870038 LOC103870078 LOC103870103 LOC103870139 LOC103870147 LOC103870152 LOC103870155 LOC103870160 LOC103870175 LOC103870178 LOC103870181 LOC103870189 LOC103870198 LOC103870207 LOC103870220 LOC103870240 LOC103870247 LOC103870316 LOC103870387 LOC103870408 LOC103870501 LOC103870516
LOC103870517 LOC103870620 LOC103870630 LOC103870691 LOC103870741 LOC103870775 LOC103870783 LOC103870788 LOC103870794 LOC103870804 LOC103870850 LOC103870862 LOC103870879 LOC103870882 LOC103870895 LOC103870898 LOC103870909 LOC103870945 LOC103870974 LOC103870975 LOC103870993 LOC103871117 LOC103871125 LOC103871156 LOC103871164
LOC103871228 LOC103871247 LOC103871278 LOC103871300 LOC103871308 LOC103871311 LOC103871324 LOC103871340 LOC103871346 LOC103871401 LOC103871402 LOC103871479 LOC103871483 LOC103871507 LOC103871549 LOC103871551 LOC103871660 LOC103871668 LOC103871672 LOC103871674 LOC103871676 LOC103871722 LOC103871736 LOC103871746 LOC103871751
LOC103871759 LOC103871772 LOC103871775 LOC103871781 LOC103871820 LOC103871825 LOC103871907 LOC103871953 LOC103872017 LOC103872040 LOC103872086 LOC103872108 LOC103872109 LOC103872118 LOC103872180 LOC103872216 LOC103872237 LOC103872271 LOC103872300 LOC103872336 LOC103872339 LOC103872373 LOC103872460 LOC103872468 LOC103872505
LOC103872523 LOC103872544 LOC103872553 LOC103872566 LOC103872604 LOC103872670 LOC103872758 LOC103872778 LOC103872789 LOC103872790 LOC103872804 LOC103872806 LOC103872813 LOC103872817 LOC103872819 LOC103872820 LOC103872821 LOC103872845 LOC103872866 LOC103872900 LOC103872945 LOC103872977 LOC103872978 LOC103872983 LOC103873008
LOC103873045 LOC103873097 LOC103873115 LOC103873138 LOC103873164 LOC103873213 LOC103873240 LOC103873333 LOC103873339 LOC103873345 LOC103873395 LOC103873402 LOC103873420 LOC103873425 LOC103873476 LOC103873505 LOC103873527 LOC103873590 LOC103873602 LOC103873628 LOC103873650 LOC103873668 LOC103873672 LOC103873677 LOC103873710
LOC103873719 LOC103873731 LOC103873741 LOC103873745 LOC103873746 LOC103873774 LOC103873781 LOC103873784 LOC103873792 LOC103873880 LOC103873904 LOC103873980 LOC103873983 LOC103873984 LOC103874033 LOC103874039 LOC103874059 LOC103874111 LOC103874127 LOC103874234 LOC103874243 LOC103874244 LOC103874261 LOC103874266 LOC103874290
LOC103874304 LOC103874313 LOC103874314 LOC103874344 LOC103874359 LOC103874362 LOC103874383 LOC103874414 LOC103874432 LOC103874440 LOC103874453 LOC103874479 LOC103874487 LOC103874494 LOC103874589 LOC103874591 LOC103874635 LOC103874644 LOC103874648 LOC103874655 LOC103874724 LOC103874730 LOC103874751 LOC103874774 LOC103874777
LOC103874778 LOC103874849 LOC103874869 LOC103874919 LOC103874928 LOC103874929 LOC103874946 LOC103874956 LOC103874986 LOC103874998 LOC103875125 LOC103875129 LOC103875142 LOC103875169 LOC103875184 LOC103875222 LOC103875279 LOC103875416 LOC103875456 MIR5715 TRNAA-AGC TRNAA-CGC TRNAA-UGC TRNAD-GUC TRNAE-CUC
TRNAE-UUC TRNAG-GCC TRNAK-UUU TRNAL-AAG TRNAM-CAU TRNAN-GUU TRNAQ-CUG TRNAQ-UUG TRNAR-UCU TRNAT-UGU TRNAV-AAC TRNAV-CAC

Regulon: LOC103839053 targets
